# Butanoate metabolism - Tardibacter chloracetimidivorans
KEGG pathway sphj00650
Organism: Tardibacter chloracetimidivorans (Prokaryotes > Bacteria > Alphaproteobacteria > Tardibacter)
The steps and any description are KEGG's general ones. This genome's genes are matched to them by orthology.
Class: Metabolism > Carbohydrate metabolism

## Ketone body biosynthesis, acetyl-CoA => acetoacetate/3-hydroxybutyrate/acetone (module M00088, partly present)
(1) Acetyl-CoA <=> Acetoacetyl-CoA. 2 Acetyl-CoA <=> CoA + Acetoacetyl-CoA (R00238, EC 2.3.1.9). Catalysed by acetyl-CoA C-acetyltransferase: BSL82_17440, BSL82_04630, BSL82_00850, BSL82_10675, BSL82_11140, BSL82_11605, BSL82_11770.
(2) Acetoacetyl-CoA + Acetyl-CoA => (S)-3-Hydroxy-3-methylglutaryl-CoA. Reaction R01978. No gene is listed for this step.
(3) (S)-3-Hydroxy-3-methylglutaryl-CoA => Acetoacetate + Acetyl-CoA. (S)-3-Hydroxy-3-methylglutaryl-CoA <=> Acetyl-CoA + Acetoacetate (R01360, EC 4.1.3.4). Catalysed by hydroxymethylglutaryl-CoA lyase: BSL82_04685.
(4) Acetoacetate <=> (R)-3-Hydroxybutanoate. (R)-3-Hydroxybutanoate + NAD+ <=> Acetoacetate + NADH + H+ (R01361, EC 1.1.1.30). Catalysed by 3-hydroxybutyrate dehydrogenase: BSL82_17620, BSL82_09900.
(5) From the product of step 3: Acetoacetate => Acetone. Acetoacetate <=> Acetone + CO2 (R01366, EC 4.1.1.4). Catalysed by acetoacetate decarboxylase: BSL82_17630.

## Further reactions
* Succinate semialdehyde => Succinate. Succinate semialdehyde + NAD+ + H2O <=> Succinate + NADH + H+ (R00713, EC 1.2.1.16, 1.2.1.24). Catalysed by succinate-semialdehyde dehydrogenase / glutarate-semialdehyde dehydrogenase: gabD (BSL82_08285); succinate-semialdehyde dehydrogenase: BSL82_13915.
* Succinate semialdehyde => Succinate. Succinate semialdehyde + NADP+ + H2O <=> Succinate + NADPH + H+ (R00714, EC 1.2.1.16, 1.2.1.79). Catalysed by succinate-semialdehyde dehydrogenase / glutarate-semialdehyde dehydrogenase: gabD; succinate-semialdehyde dehydrogenase: BSL82_13915.
* Acetoacetate <=> Acetoacetyl-CoA. Succinyl-CoA + Acetoacetate <=> Succinate + Acetoacetyl-CoA (R00410, EC 2.8.3.5). Catalysed by 3-oxoacid CoA-transferase subunit A: BSL82_08490, BSL82_18090, BSL82_00405, BSL82_04805; 3-oxoacid CoA-transferase subunit B: BSL82_08485, BSL82_18085, BSL82_00410, BSL82_04810.
* Succinate <=> Fumarate. Quinone + Succinate <=> Hydroquinone + Fumarate (R02164, EC 1.3.5.1). Catalysed by succinate dehydrogenase cytochrome b subunit: BSL82_17665.
* Pyruvate => (S)-2-Acetolactate. (S)-2-Acetolactate + CO2 <=> 2 Pyruvate (R00226, EC 2.2.1.6). Catalysed by acetolactate synthase I/II/III large subunit: BSL82_04040; acetolactate synthase I/III small subunit: BSL82_04045.
* Diacetyl => (S)-Acetoin. Diacetyl + NADH + H+ <=> (S)-Acetoin + NAD+ (R09078, EC 1.1.1.304). Catalysed by meso-butanediol dehydrogenase / (S,S)-butanediol dehydrogenase / diacetyl reductase: BSL82_04840.
* (S)-Acetoin <=> (S,S)-Butane-2,3-diol. (S,S)-Butane-2,3-diol + NAD+ <=> (S)-Acetoin + NADH + H+ (R03707, EC 1.1.1.76). Catalysed by meso-butanediol dehydrogenase / (S,S)-butanediol dehydrogenase / diacetyl reductase: BSL82_04840.
* Pyruvate => Acetyl-CoA. 2 Reduced ferredoxin + Acetyl-CoA + CO2 + 2 H+ <=> 2 Oxidized ferredoxin + Pyruvate + CoA (R01196, EC 1.2.7.11). Catalysed by 2-oxoglutarate/2-oxoacid ferredoxin oxidoreductase subunit alpha: BSL82_16515; 2-oxoglutarate/2-oxoacid ferredoxin oxidoreductase subunit beta: BSL82_16510.
* Butanal => Butanoyl-CoA. Butanal + CoA + NAD+ <=> Butanoyl-CoA + NADH + H+ (R01172, EC 1.2.1.10, 1.2.1.87). Catalysed by acetaldehyde dehydrogenase: BSL82_10325, BSL82_11290; acetaldehyde/propanal dehydrogenase: BSL82_10440.
* Butanoic acid => Butanoyl-CoA. ATP + Butanoic acid + CoA <=> AMP + Diphosphate + Butanoyl-CoA (R01176, EC 6.2.1.2). Catalysed by medium-chain acyl-CoA synthetase: BSL82_04390.
* Crotonoyl-CoA <=> (S)-3-Hydroxybutanoyl-CoA. (S)-3-Hydroxybutanoyl-CoA <=> Crotonoyl-CoA + H2O (R03026, EC 4.2.1.17). Catalysed by enoyl-CoA hydratase: BSL82_14970.
* (S)-3-Hydroxybutanoyl-CoA <=> Acetoacetyl-CoA. (S)-3-Hydroxybutanoyl-CoA + NAD+ <=> Acetoacetyl-CoA + NADH + H+ (R01975, EC 1.1.1.35). Catalysed by 3-hydroxyacyl-CoA dehydrogenase: BSL82_11135.
* (S)-3-Hydroxybutanoyl-CoA <=> Acetoacetyl-CoA. (S)-3-Hydroxybutanoyl-CoA + NADP+ <=> Acetoacetyl-CoA + NADPH + H+ (R01976, EC 1.1.1.157). Catalysed by 3-hydroxybutyryl-CoA dehydrogenase: BSL82_02475.
* (R)-3-Hydroxybutanoyl-CoA <=> Acetoacetyl-CoA. (R)-3-Hydroxybutanoyl-CoA + NADP+ <=> Acetoacetyl-CoA + NADPH + H+ (R01977, EC 1.1.1.36). Catalysed by acetoacetyl-CoA reductase: BSL82_16275.
* (R)-3-Hydroxybutanoyl-CoA <=> Poly-beta-hydroxybutyrate. n (R)-3-Hydroxybutanoyl-CoA <=> Poly-beta-hydroxybutyrate + n CoA (R04254, EC 2.3.1.304). Catalysed by poly[(R)-3-hydroxyalkanoate] polymerase subunit PhaC: BSL82_00470.
* Poly-beta-hydroxybutyrate <=> (R)-3-((R)-3-Hydroxybutanoyloxy)butanoate. Poly-beta-hydroxybutyrate + H2O <=> Poly[(R)-3-hydroxybutanoate]x + (R)-3-((R)-3-Hydroxybutanoyloxy)butanoate (R05118, EC 3.1.1.75). Catalysed by poly(3-hydroxybutyrate) depolymerase: BSL82_03300.
* Vinylacetyl-CoA <=> Crotonoyl-CoA (R03031, EC 5.3.3.3). Catalysed by 4-hydroxybutyryl-CoA dehydratase / vinylacetyl-CoA-Delta-isomerase: BSL82_04790.
* 4-Hydroxybutyryl-CoA <=> Crotonoyl-CoA. 4-Hydroxybutyryl-CoA <=> Crotonoyl-CoA + H2O (R10782, EC 4.2.1.120). Catalysed by 4-hydroxybutyryl-CoA dehydratase / vinylacetyl-CoA-Delta-isomerase: BSL82_04790.
* meso-2,3-Butanediol <=> (R)-Acetoin. meso-2,3-Butanediol + NAD+ <=> (R)-Acetoin + NADH + H+ (R10505, EC 1.1.1.-). Catalysed by meso-butanediol dehydrogenase / (S,S)-butanediol dehydrogenase / diacetyl reductase: BSL82_04840.
